Organism: Deinococcus marmoris. Proteins placed by automatic annotation (unreviewed entries).

Sub-pathway: L-homoserine from L-aspartate
Step 1 of 3: aspartate kinase (EC 2.7.2.4). Genes: BOO71_0005665 (A0A1U7P028)
  L-aspartate + ATP = 4-phospho-L-aspartate + ADP [RHEA:23776]
Step 2 of 3: aspartate-semialdehyde dehydrogenase (EC 1.2.1.11). Genes: asd (BOO71_0004798, A0A1U7P0V6)
  L-aspartate 4-semialdehyde + phosphate + NADP(+) = 4-phospho-L-aspartate + NADPH + H(+) [RHEA:24284]

Sub-pathway: L-methionine from L-homocysteine (MetH route)
Step 1 of 1: methionine synthase (EC 2.1.1.13). Genes: BOO71_0004441 (A0A1U7P132)
  (6S)-5-methyl-5,6,7,8-tetrahydrofolate + L-homocysteine = (6S)-5,6,7,8-tetrahydrofolate + L-methionine [RHEA:11172]

Sub-pathway: O-acetyl-L-homoserine from L-homoserine
Step 1 of 1: homoserine O-acetyltransferase (EC 2.3.1.31). Genes: metXA (BOO71_0002941, A0A1U7P2I2)
  L-homoserine + acetyl-CoA = O-acetyl-L-homoserine + CoA [RHEA:13701]

Not placed at a step:
Other members. Genes: BOO71_0004657 (A0A1U7P0S7)

Pathway: L-methionine biosynthesis via de novo pathway (amino-acid biosynthesis) in Deinococcus marmoris.
